Organism: Acinetobacter vivianii. Proteins placed by automatic annotation (unreviewed entries).

Sub-pathway: (S)-ureidoglycolate from allantoate (aminidohydrolase route)
Step 1 of 1: allantoicase (EC 3.5.3.4). Genes: alc (F892_02204, N9PZ31)
  allantoate + H2O = (S)-ureidoglycolate + urea [RHEA:11016]

Pathway: (S)-allantoin degradation (nitrogen metabolism) in Acinetobacter vivianii.
